S-adenosyl-L-methionine biosynthesis in Marinobacter maroccanus

Class: Amino-acid biosynthesis. Proteins placed by automatic annotation (unreviewed entries).

Sub-pathway: S-adenosyl-L-methionine from L-methionine
Step 1 of 1: methionine adenosyltransferase (EC 2.5.1.6). Genes: metK (KEHDKFFH_09460, A0A2S5ZAY0)
  L-methionine + ATP + H2O = S-adenosyl-L-methionine + phosphate + diphosphate [RHEA:21080]
